Glycosaminoglycan synthesis in fibroblasts
Gallus gallus pathway, WikiPathways WP5395
This pathway was inferred from Homo sapiens pathway WP5395.gpml (WP5395_r141851) with a 92.0% conversion rate.
Classified as: glycosaminoglycan metabolic pathway; fibroblast; classic metabolic pathway

Glycosaminoglycans (GAGs) are key components of the extracellular matrix secreted by fibroblasts. This pathway shows the metabolic reactions necessary to synthesize three types of GAGs, namely chondroitin sulfate, dermatan sulfate and heparan sulfate. The synthesis takes place in the Golgi apparatus and begins with UDP-α-D-xylose. After this molecule is converted to 3-β-D-glucosyluronate-3-β-D-galactosyl-4-β-D-galactosyl-O-β-D-xylosyl-[protein] via three metabolic reactions, the pathway separates into two branches. One of them leads to the synthesis of chondroitin sulfate and dermatan (di)sulfate, while the other ends with heparan mono-, bi- or trisulfate. Some of the reactions are catalyzed by unknown enzymes that should be researched in the future.
This pathway was created based on the information from the pathways found in MetaCyc and HumanCyc databases (see Bibliography). As some of the metabolites do not have identifiers in databases supported by PathVisio (such as ChEBI or KEGG), their MetaNetX IDs were added in the comments.

Interactions:
- UDP-α-D-xylose is converted to 3-O-(β-D-xylosyl)-L-seryl-[protein] (catalysed by (XYLT2, XYLT1))
- 3-O-(β-D-xylosyl)-L-seryl-[protein] + UDP-α-D-galactose is converted to 4-β-D-galactosyl-O-β-D-xylosyl-[protein] (catalysed by B4GALT7)
- 4-β-D-galactosyl-O-β-D-xylosyl-[protein] + UDP-α-D-galactose is converted to 3-β-D-galactosyl-4-β-D-galactosyl -O-β-D-xylosyl-[protein] (catalysed by B3GALT6)
- 3-β-D-galactosyl-4-β-D-galactosyl -O-β-D-xylosyl-[protein] + UDP-α-D-glucuronate is converted to 3-β-D-glucosyluronate-3-β-D-galactosyl -4-β-D-galactosyl-O-β-D-xylosyl-[protein] (catalysed by (B3GAT2, B3GAT1, B3GAT3))
- 3-β-D-glucosyluronate-3-β-D-galactosyl -4-β-D-galactosyl-O-β-D-xylosyl-[protein] + UDP-N-acetyl-α-D-galactosamine is converted to GalNAc-GlcA-Gal-Gal-Xyl-Proteins (catalysed by (CSGALNACT1, CSGALNACT2))
- 3-β-D-glucosyluronate-3-β-D-galactosyl -4-β-D-galactosyl-O-β-D-xylosyl-[protein] is converted to 3-β-D-glucosyluronate-3-β-D-galactosyl -4-β-D-galactosyl-O-β-D-xylosyl-[protein] (catalysed by (EXTL2, EXTL3))
- GalNAc-GlcA-Gal-Gal-Xyl-Proteins is converted to GlcA-GalNAc-GlcA-Gal-Gal-Xyl-Proteins (catalysed by (CHSY3, CHPF, CHSY1, CHPF2))
- GlcA-GalNAc-GlcA-Gal-Gal-Xyl-Proteins is converted to GalNAc-GlcA-GalNAc- GlcA-Gal-Gal-Xyl-Pr (catalysed by (CSGALNACT1, CSGALNACT2, CHSY3, CHPF, CHSY1))
- GalNAc-GlcA-GalNAc- GlcA-Gal-Gal-Xyl-Pr is converted to Chondroitin-[core protein] (dashed line)
- Chondroitin-[core protein] is converted to chondroitin 6'-sulfate (catalysed by (CHST3, CHST7, CHST1))
- Chondroitin-[core protein] is converted to chondroitin 4'-sulfate (catalysed by (CHST13, CHST12, CHST11))
- Chondroitin-[core protein] is converted to Dermatan-[core protein] (catalysed by DSE)
- Dermatan-[core protein] is converted to Dermatan-NAcGal-4-sulfates (catalysed by CHST14)
- Dermatan-[core protein] is converted to Dermatan-sulfate-L-IdoA2S (catalysed by UST)
- Dermatan-NAcGal-4-sulfates is converted to Dermatan-Sulfate
- Dermatan-Sulfate is converted to Dermatan-NAcGal-46-disulfates (catalysed by CHST15)
- Dermatan-sulfate-L-IdoA2S is converted to Dermatan-Sulfate
- 3-β-D-glucosyluronate-3-β-D-galactosyl -4-β-D-galactosyl-O-β-D-xylosyl-[protein] is converted to GlcA-GlcNAc-GlcA-Gal-Gal-Xyl-Protein (catalysed by (EXT2, EXT1))
- GlcA-GlcNAc-GlcA-Gal-Gal-Xyl-Protein is converted to GlcNAc-GlcA-GlcNAc-GlcA -Gal-Gal-Xyl-Core (catalysed by (EXTL1, EXT2, EXT1))
- GlcNAc-GlcA-GlcNAc-GlcA -Gal-Gal-Xyl-Core is converted to Heparosan-[core protein] (dashed line)
- Heparosan-[core protein] is converted to [Heparosan]-containing α-L-iduronate (catalysed by GLCE)
- [Heparosan]-containing α-L-iduronate is converted to Heparan-sulfate-L-IdoA-2S (catalysed by HS2ST1)
- [Heparosan]-containing α-L-iduronate is converted to Deacetylated heparosan-[core protein] (catalysed by (NDST4, NDST3, NDST1, NDST2))
- Heparan-sulfate-L-IdoA-2S is converted to heparin-glucosamine-3-O-sulfate (catalysed by (HS3ST3A1, HS3ST3B1))
- Deacetylated heparosan-[core protein] is converted to [Heparan sulfate] containing GlcNS (catalysed by (NDST4, NDST3, NDST1, NDST2))
- [Heparan sulfate] containing GlcNS is converted to Heparan-sulfate-3-N-disulfate (catalysed by (HS3ST2, HS3ST1))
- [Heparan sulfate] containing GlcNS is converted to Heparan-GlcN-6-N-bisulfate (catalysed by (HS6ST2, HS6ST3, HS6ST1))
- Heparan-GlcN-6-N-bisulfate is converted to Heparan-Glc-N-3-6-trisulfate (catalysed by HS3ST1)

Genes and proteins (41): CHST14, B3GAT2, HS2ST1, CHSY3, UST, HS6ST2, CHST3, NDST4, NDST3, CHPF, CHST7, CSGALNACT1, DSE, B3GAT1, B4GALT7, HS3ST3A1, XYLT2, HS3ST1, GLCE, CHST13, EXT2, XYLT1, HS3ST2, NDST1, HS3ST3B1, HS6ST3, EXTL2, HS6ST1, CSGALNACT2, B3GALT6, CHST12, CHSY1, EXTL1, NDST2, EXTL3, CHPF2, CHST1, CHST11, B3GAT3, EXT1, CHST15

Metabolites: [Heparosan]-containing α-L-iduronate (ChEBI 17174), GlcA-GlcNAc-GlcA-Gal-Gal-Xyl-Protein, GalNAc-GlcA-Gal-Gal-Xyl-Proteins, Heparan-sulfate-L-IdoA-2S, 3-β-D-glucosyluronate-3-β-D-galactosyl -4-β-D-galactosyl-O-β-D-xylosyl-[protein] (KEGG Compound C04903), Dermatan-NAcGal-4-sulfates, 3-β-D-galactosyl-4-β-D-galactosyl -O-β-D-xylosyl-[protein] (KEGG Compound C04825), 3-O-(β-D-xylosyl)-L-seryl-[protein] (KEGG Compound C02399), GlcA-GalNAc-GlcA-Gal-Gal-Xyl-Proteins, GlcNAc-GlcA-GlcNAc-GlcA -Gal-Gal-Xyl-Core, Heparan-sulfate-3-N-disulfate, Dermatan-[core protein] (ChEBI 4439), UDP-N-acetyl-α-D-galactosamine (ChEBI 67138), Heparosan-[core protein] (ChEBI 24500), Deacetylated heparosan-[core protein] (KEGG Compound C02834), heparin-glucosamine-3-O-sulfate (KEGG Compound C04072), 3-β-D-glucosyluronate-3-β-D-galactosyl -4-β-D-galactosyl-O-β-D-xylosyl-[protein] (ChEBI 80007), chondroitin 4'-sulfate (ChEBI 18250), [Heparan sulfate] containing GlcNS (ChEBI 13555), 4-β-D-galactosyl-O-β-D-xylosyl-[protein] (PubChem-compound 25245405), chondroitin 6'-sulfate (ChEBI 18296), GalNAc-GlcA-GalNAc- GlcA-Gal-Gal-Xyl-Pr, Chondroitin-[core protein] (ChEBI 16137), UDP-α-D-xylose (ChEBI 57632), UDP-α-D-galactose (ChEBI 66914), UDP-α-D-glucuronate (ChEBI 58052), Heparan-GlcN-6-N-bisulfate, Heparan-Glc-N-3-6-trisulfate, Dermatan-Sulfate (ChEBI 18376), Dermatan-sulfate-L-IdoA2S, Dermatan-NAcGal-46-disulfates

Notes on components:
- GlcA-GlcNAc-GlcA-Gal-Gal-Xyl-Protein: MetaNetX: MNXM148103
- GalNAc-GlcA-Gal-Gal-Xyl-Proteins: MetaNetX: MXNM18007
- Heparan-sulfate-L-IdoA-2S: MetaNetX: MNXM96199
- Dermatan-NAcGal-4-sulfates: MetaNetX: MXNM96191
- GlcA-GalNAc-GlcA-Gal-Gal-Xyl-Proteins: MetaNetX: MXNM148183
- GlcNAc-GlcA-GlcNAc-GlcA -Gal-Gal-Xyl-Core: MetaNetX: MNXM148048
- Heparan-sulfate-3-N-disulfate: MetaNetX: MNXM8703
- GalNAc-GlcA-GalNAc- GlcA-Gal-Gal-Xyl-Pr: MetaNetX: MXNM148368
- Heparan-GlcN-6-N-bisulfate: MetaNetX: MNXM11794
- Heparan-Glc-N-3-6-trisulfate: MetaNetX: MNXM18334
- Dermatan-sulfate-L-IdoA2S: MetaNetX: MNXM7277
- Dermatan-NAcGal-46-disulfates: MetaNetX: MXNM96257
References:
- Caspi R (2010) Pathway: superpathway of heparan sulfate biosynthesis https://metacyc.org/META/NEW-IMAGE?type=PATHWAY&object=PWY-6564&detail-level=2.
- Karp PD et al. (2019) The BioCyc collection of microbial genomes and metabolic pathways. Brief Bioinform. PMID 29447345
- Caspi R et al. (2020) The MetaCyc database of metabolic pathways and enzymes - a 2019 update. Nucleic Acids Res. PMID 31586394
- Casale J et al. (2023) Biochemistry, Glycosaminoglycans https://www.ncbi.nlm.nih.gov/books/NBK544295/#:~:text=The%20process%20of%20GAG%20biosynthesis,and%20UDP%2DN%2Dacetylgalactosamine..
- Caspi R (2010) Pathway: chondroitin biosynthesis https://biocyc.org/HUMAN/NEW-IMAGE?type=PATHWAY&object=PWY-6566.
- Huang YF et al. (2021) Novel Insight Into Glycosaminoglycan Biosynthesis Based on Gene Expression Profiles. Front Cell Dev Biol. PMID 34552927
- Caspi R (2010) Pathway: heparan sulfate biosynthesis https://metacyc.org/META/NEW-IMAGE?type=PATHWAY&object=PWY-6558&detail-level=2.
- Caspi R (2010) Pathway: chondroitin sulfate biosynthesis https://metacyc.org/META/NEW-IMAGE?type=PATHWAY&object=PWY-6567&detail-level=2.
- Caspi R (2010) Pathway: dermatan sulfate biosynthesis .
- Basu A et al. (2022) Spatiotemporal diversity and regulation of glycosaminoglycans in cell homeostasis and human disease. Am J Physiol Cell Physiol. PMID 35294848
- Caspi R (2010) Pathway: glycosaminoglycan-protein linkage region biosynthesis https://metacyc.org/META/NEW-IMAGE?type=PATHWAY&object=PWY-6557.